Chromatin organisation > DNA methylation > cytosine methylation reader activities
Manihot esculenta, MapMan bin assignment (MapMan store resource 540)

Identifier: 12.5.4
Parent bin: Chromatin organisation > DNA methylation
Child terms with annotated genes: Chromatin organisation > DNA methylation > cytosine methylation reader activities > methylation reader (MBD1-4/12) (2); Chromatin organisation > DNA methylation > cytosine methylation reader activities > methylation reader (MBD5-6) (1); Chromatin organisation > DNA methylation > cytosine methylation reader activities > methylation reader (MBD10-11) (4)

Chromatin organisation > DNA methylation > cytosine methylation reader activities > methylation reader (MBD1-4/12) (2):
- LOC110602536 (methyl-CpG-binding domain-containing protein 2)
- LOC110615206 (methyl-CpG-binding domain-containing protein 4)

Chromatin organisation > DNA methylation > cytosine methylation reader activities > methylation reader (MBD5-6) (1):
manes.01g173600

Chromatin organisation > DNA methylation > cytosine methylation reader activities > methylation reader (MBD10-11) (4):
LOC110599825 LOC110613711 LOC110617521 LOC110626031
